Purine biosynthesis in Candidatus Niyogibacteria bacterium

Genome GCA_016432485.1 (Other_Bacteria); 1 of 20 orthologous groups present.

- GuaB, IMP dehydrogenase/GMP reductase (COG0516; EC 1.1.1.205): HYY55_01210 (QQG46448.1, 479 aa)
  IMP + NAD(+) + H2O = XMP + NADH + H(+)
Not found in this genome: PurF (COG0034), PurD (COG0151), PurN (COG0299), PurT (COG0027), PurU (COG0788), PurL1 (COG0046), PurL2 (COG0047), PurS (COG1828), PurM (COG0150), PurK (COG0026), PurE (COG0041), PurC (COG0152), PurB (COG0015), PurH (COG0138), PurP (COG1759), PurO (COG3363), PurA (COG0104), GuaA1 (COG0518), GuaA2 (COG0519)
